# Thiamine metabolism - Candidatus Andeanibacterium colombiense
KEGG pathway acob00730
Organism: Candidatus Andeanibacterium colombiense (Prokaryotes > Bacteria > Alphaproteobacteria > Andeanibacterium)
Derived from the reference map by orthology, which does not show that the pathway is active here.
Class: Metabolism > Metabolism of cofactors and vitamins

[Thiamine biosynthesis, prokaryotes, AIR (+ DXP/tyrosine) => TMP/TPP (module M00127, partly present)]
(1) Sulfur-carrier protein => Adenylyl-[sulfur-carrier protein]. Reaction R07459. No gene is listed for this step.
(2) Adenylyl-[sulfur-carrier protein] => Thiocarboxy-[sulfur-carrier protein]. Reaction R07461. No gene is listed for this step.
(3) New starting compound: L-Tyrosine => Iminoglycine. Reaction R10246. No gene is listed for this step.
(4) 1-Deoxy-D-xylulose 5-phosphate + Iminoglycine + Thiocarboxy-[sulfur-carrier protein] => 2-[(2R,5Z)-2-Carboxy-4-methylthiazol-5(2H)-ylidene]ethyl phosphate. 1-Deoxy-D-xylulose 5-phosphate + Iminoglycine + Thiocarboxy-[sulfur-carrier protein] <=> 2-[(2R,5Z)-2-Carboxy-4-methylthiazol-5(2H)-ylidene]ethyl phosphate + Sulfur-carrier protein + 2 H2O (R10247, EC 2.8.1.10). Catalysed by thiazole synthase: thiS (P0Y56_10470).
(5) 2-[(2R,5Z)-2-Carboxy-4-methylthiazol-5(2H)-ylidene]ethyl phosphate => 2-(2-Carboxy-4-methylthiazol-5-yl)ethyl phosphate. Reaction R09977. No gene is listed for this step.
(6) New starting compound: Aminoimidazole ribotide => 4-Amino-2-methyl-5-(phosphooxymethyl)pyrimidine. Aminoimidazole ribotide + S-Adenosyl-L-methionine <=> 4-Amino-2-methyl-5-(phosphooxymethyl)pyrimidine + 5'-Deoxyadenosine + L-Methionine + Formate + CO (R03472, EC 4.1.99.17). Catalysed by phosphomethylpyrimidine synthase: thiC (P0Y56_06640).
(7) 4-Amino-2-methyl-5-(phosphooxymethyl)pyrimidine => 4-Amino-5-hydroxymethyl-2-methylpyrimidine diphosphate. ATP + 4-Amino-2-methyl-5-(phosphooxymethyl)pyrimidine <=> ADP + 4-Amino-5-hydroxymethyl-2-methylpyrimidine diphosphate (R04509, EC 2.7.4.7). Catalysed by hydroxymethylpyrimidine/phosphomethylpyrimidine kinase: thiD (P0Y56_07960).
(8) 4-Amino-5-hydroxymethyl-2-methylpyrimidine diphosphate + 2-(2-Carboxy-4-methylthiazol-5-yl)ethyl phosphate => Thiamin monophosphate. 4-Amino-5-hydroxymethyl-2-methylpyrimidine diphosphate + 2-(2-Carboxy-4-methylthiazol-5-yl)ethyl phosphate <=> Thiamin monophosphate + Diphosphate + CO2 (R10712, EC 2.5.1.3). Catalysed by thiamine-phosphate pyrophosphorylase: thiE (P0Y56_02490), P0Y56_09265.
(9) Thiamin monophosphate => Thiamin diphosphate. ATP + Thiamin monophosphate <=> ADP + Thiamin diphosphate (R00617, EC 2.7.4.16). Catalysed by thiamine-monophosphate kinase: thiL (P0Y56_05200).

[Thiamine salvage pathway, HMP/HET => TMP (module M00899, partly present)]
(1) 5-(2-Hydroxyethyl)-4-methylthiazole => 4-Methyl-5-(2-phosphooxyethyl)thiazole. Reaction R04448. No gene is listed for this step.
(2) New starting compound: 4-Amino-5-hydroxymethyl-2-methylpyrimidine => 4-Amino-2-methyl-5-(phosphooxymethyl)pyrimidine. ATP + 4-Amino-5-hydroxymethyl-2-methylpyrimidine <=> ADP + 4-Amino-2-methyl-5-(phosphooxymethyl)pyrimidine (R03471, EC 2.7.1.49). Catalysed by hydroxymethylpyrimidine/phosphomethylpyrimidine kinase: thiD.
(3) 4-Amino-2-methyl-5-(phosphooxymethyl)pyrimidine => 4-Amino-5-hydroxymethyl-2-methylpyrimidine diphosphate. Reaction R04509 (thiD), as in step 7 of module M00127.
(4) 4-Amino-5-hydroxymethyl-2-methylpyrimidine diphosphate + 4-Methyl-5-(2-phosphooxyethyl)thiazole => Thiamin monophosphate. 4-Amino-5-hydroxymethyl-2-methylpyrimidine diphosphate + 4-Methyl-5-(2-phosphooxyethyl)thiazole <=> Diphosphate + Thiamin monophosphate (R03223, EC 2.5.1.3). Catalysed by thiamine-phosphate pyrophosphorylase: thiE, P0Y56_09265.

[Further reactions]
* Thiamin monophosphate => Thiamine. Thiamin monophosphate + H2O <=> Thiamine + Orthophosphate (R02135, EC 3.1.3.1). Catalysed by alkaline phosphatase: phoA (P0Y56_09475).
* Thiamin diphosphate => Thiamin triphosphate. Thiamin diphosphate + ADP <=> Thiamin triphosphate + AMP (R11319, EC 2.7.4.3). Catalysed by adenylate kinase: P0Y56_03740.
* D-Glyceraldehyde 3-phosphate + Pyruvate => 1-Deoxy-D-xylulose 5-phosphate. Pyruvate + D-Glyceraldehyde 3-phosphate <=> 1-Deoxy-D-xylulose 5-phosphate + CO2 (R05636, EC 2.2.1.7). Catalysed by 1-deoxy-D-xylulose-5-phosphate synthase: dxs (P0Y56_10230).
* [Enzyme]-cysteine + L-Cysteine => [Enzyme]-S-sulfanylcysteine. [Enzyme]-cysteine + L-Cysteine <=> [Enzyme]-S-sulfanylcysteine + L-Alanine (R07460, EC 2.8.1.7). Catalysed by cysteine desulfurase: P0Y56_04935, P0Y56_04940.
